# Protein modification > glycosylation > N-linked glycosylation > dolichol-phosphate biosynthesis

Organism: Spirodela polyrhiza
Source: MapMan bin assignment (MapMan store resource 545)

Protein modification > glycosylation > N-linked glycosylation > dolichol-phosphate biosynthesis > polyprenol reductase (PPRD) (1):
spipo17g0031200

Protein modification > glycosylation > N-linked glycosylation > dolichol-phosphate biosynthesis > dehydro-dolichyl diphosphate synthase (DPS) (2):
- spipo20g0037700
- spipo29g0029800

Protein modification > glycosylation > N-linked glycosylation > dolichol-phosphate biosynthesis > cis-prenyltransferase (LEW1) (1):
spipo2g0102200

Protein modification > glycosylation > N-linked glycosylation > dolichol-phosphate biosynthesis > dolichol kinase (DOK) (1):
- spipo17g0040900

Identifier: 18.1.1.1
Parent bin: Protein modification > glycosylation > N-linked glycosylation
Child terms with annotated genes: Protein modification > glycosylation > N-linked glycosylation > dolichol-phosphate biosynthesis > polyprenol reductase (PPRD) (1); Protein modification > glycosylation > N-linked glycosylation > dolichol-phosphate biosynthesis > dehydro-dolichyl diphosphate synthase (DPS) (2); Protein modification > glycosylation > N-linked glycosylation > dolichol-phosphate biosynthesis > cis-prenyltransferase (LEW1) (1); Protein modification > glycosylation > N-linked glycosylation > dolichol-phosphate biosynthesis > dolichol kinase (DOK) (1)
